Dimethylallyl diphosphate biosynthesis in Streptomyces asoensis

Class: Isoprenoid biosynthesis. Proteins placed by automatic annotation (unreviewed entries).

Sub-pathway: dimethylallyl diphosphate from (2E)-4-hydroxy-3-methylbutenyl diphosphate
Step 1 of 1: 4-hydroxy-3-methylbut-2-enyl diphosphate reductase (EC 1.17.7.4). Genes: ispH (G9272_28955, A0A6M4WUQ5)
  isopentenyl diphosphate + 2 oxidized [2Fe-2S]-[ferredoxin] + H2O = (2E)-4-hydroxy-3-methylbut-2-enyl diphosphate + 2 reduced [2Fe-2S]-[ferredoxin] + 2 H(+) [RHEA:24488]
  dimethylallyl diphosphate + 2 oxidized [2Fe-2S]-[ferredoxin] + H2O = (2E)-4-hydroxy-3-methylbut-2-enyl diphosphate + 2 reduced [2Fe-2S]-[ferredoxin] + 2 H(+) [RHEA:24825]

Sub-pathway: dimethylallyl diphosphate from isopentenyl diphosphate
Step 1 of 1: isopentenyl-diphosphate Delta-isomerase (EC 5.3.3.2). Genes: idi (G9272_37920, A0A6M4WXW3)
  isopentenyl diphosphate = dimethylallyl diphosphate [RHEA:23284]
